C5-Branched dibasic acid metabolism - Hydrogenophaga taeniospiralis
KEGG pathway htn00660
Organism: Hydrogenophaga taeniospiralis (Prokaryotes > Bacteria > Betaproteobacteria > Hydrogenophaga)
Derived from the reference map by orthology, which does not show that the pathway is active here.
Class: Metabolism > Carbohydrate metabolism

Isoleucine biosynthesis, pyruvate => 2-oxobutanoate (module M00535, partly present):
1. Pyruvate => (R)-2-Methylmalate. Reaction R07399. No gene is listed for this step.
2. (R)-2-Methylmalate <=> 2-Methylmaleate. (R)-2-Methylmalate <=> 2-Methylmaleate + H2O (R03896, EC 4.2.1.35). Catalysed by 3-isopropylmalate/(R)-2-methylmalate dehydratase large subunit: leuC (KI616_19860); 3-isopropylmalate/(R)-2-methylmalate dehydratase small subunit: leuD (KI616_19870).
3. 2-Methylmaleate <=> D-erythro-3-Methylmalate. 2-Methylmaleate + H2O <=> D-erythro-3-Methylmalate (R03898, EC 4.2.1.35). Catalysed by 3-isopropylmalate/(R)-2-methylmalate dehydratase large subunit: leuC; 3-isopropylmalate/(R)-2-methylmalate dehydratase small subunit: leuD.
4. D-erythro-3-Methylmalate <=> 2-Oxobutanoate. 2-Oxobutanoate + CO2 + NADH + H+ <=> D-erythro-3-Methylmalate + NAD+ (R00994, EC 1.1.1.85). Catalysed by 3-isopropylmalate dehydrogenase: leuB (KI616_19875).

Further reactions:
- Pyruvate => Parapyruvate. Parapyruvate <=> 2 Pyruvate (R00008, EC 4.1.3.17). Catalysed by 4-hydroxy-4-methyl-2-oxoglutarate aldolase: ligK (KI616_18185).
- Pyruvate => (S)-2-Acetolactate. (S)-2-Acetolactate + CO2 <=> 2 Pyruvate (R00226, EC 2.2.1.6). Catalysed by acetolactate synthase I/II/III large subunit: KI616_11870, KI616_14545; acetolactate synthase I/III small subunit: ilvN (KI616_11875).
- Itaconate <=> Itaconyl-CoA. ATP + Itaconate + CoA <=> ADP + Orthophosphate + Itaconyl-CoA (R02404, EC 6.2.1.5). Catalysed by succinyl-CoA synthetase alpha subunit: sucD (KI616_26450); succinyl-CoA synthetase beta subunit: sucC (KI616_26455).
- Itaconyl-CoA <=> Itaconate. Succinyl-CoA + Itaconate <=> Succinate + Itaconyl-CoA (R02407, EC 2.8.3.-). Catalysed by itaconate CoA-transferase: KI616_13925.
- (S)-2-Methylmalate <=> (3S)-Citramalyl-CoA. Succinyl-CoA + (S)-2-Methylmalate <=> Succinate + (3S)-Citramalyl-CoA (R03154, EC 2.8.3.22). Catalysed by itaconate CoA-transferase: KI616_13925.
